AGORA2 Acinetobacter guillouiae KCTC 23200: Tetrahydrobiopterin metabolism
Organism: Acinetobacter guillouiae KCTC 23200
3 reactions and 4 genes.

reaction | equation | compartment | EC | gene rule | PMID
6, 7-Dihydropteridine Reductase | 6,7-dihydrobiopterin + H+ + NADH -> NAD+ + 5,6,7,8-tetrahydrobiopterin | cytosol | 1.5.1.34 | TR14_RS20935 or TR14_RS08515 | -
GTP Cyclohydrolase I | GTP + H2O -> 7,8-dihydroneopterin 3-triphosphate(4-) + Formate + H+ | cytosol | 3.5.4.16 | TR14_RS15850 or TR14_RS06920 | -
NADPH:6, 7-Dihydropteridine Oxidoreductase Ec:1.5.1.34 | 6,7-dihydrobiopterin + H+ + NADPH -> NADP+ + 5,6,7,8-tetrahydrobiopterin | cytosol | - | TR14_RS20935 or TR14_RS08515 | -

Genes: TR14_RS20935, TR14_RS08515, TR14_RS15850, TR14_RS06920